Organism: Paracoccus methylarcula. Proteins placed by automatic annotation (unreviewed entries).

Member: preQ1 synthase (EC 1.7.1.13). Genes: queF (A7A09_018390, A0A3R7Q0T7)
  7-aminomethyl-7-carbaguanine + 2 NADP(+) = 7-cyano-7-carbaguanine + 2 NADPH + 3 H(+) [RHEA:13409]
Member: tRNA-guanosine(34) preQ1 transglycosylase (EC 2.4.2.29). Genes: tgt (A7A09_014925, A0A3R7LH28)
  7-aminomethyl-7-carbaguanine + guanosine(34) in tRNA = 7-aminomethyl-7-carbaguanosine(34) in tRNA + guanine [RHEA:24104]
Member: S-adenosylmethionine:tRNA ribosyltransferase-isomerase (EC 2.4.99.17). Genes: queA (A7A09_018625, A0A422QSS0)
  7-aminomethyl-7-carbaguanosine(34) in tRNA + S-adenosyl-L-methionine = epoxyqueuosine(34) in tRNA + adenine + L-methionine + 2 H(+) [RHEA:32155]
Member: epoxyqueuosine reductase (EC 1.17.99.6). Genes: queG (A7A09_014500, A0A3R7LNT7)
  epoxyqueuosine(34) in tRNA + AH2 = queuosine(34) in tRNA + A + H2O [RHEA:32159]

Pathway: tRNA-queuosine biosynthesis (trna modification) in Paracoccus methylarcula.
